Arginine biosynthesis - Methanimicrococcus hongohii
KEGG pathway mehf00220
Organism: Methanimicrococcus hongohii (Prokaryotes > Archaea > Methanobacteriota > Methanimicrococcus)
The steps and any description are KEGG's general ones. This genome's genes are matched to them by orthology.
Only part of this genome's gene assignments is listed here.
Class: Metabolism > Amino acid metabolism

Ornithine biosynthesis, glutamate => ornithine (module M00028, complete in this genome)
1. L-Glutamate => N-Acetyl-L-glutamate. Acetyl-CoA + L-Glutamate <=> CoA + N-Acetyl-L-glutamate (R00259, EC 2.3.1.1). Catalysed by amino-acid N-acetyltransferase: argA (MmiHf6_09660), MmiHf6_13120; glutamate N-acetyltransferase / amino-acid N-acetyltransferase: argJ (MmiHf6_05610).
2. N-Acetyl-L-glutamate => N-Acetyl-L-glutamate 5-phosphate. ATP + N-Acetyl-L-glutamate <=> ADP + N-Acetyl-L-glutamate 5-phosphate (R02649, EC 2.7.2.8). Catalysed by acetylglutamate kinase: argB_2 (MmiHf6_13190).
3. N-Acetyl-L-glutamate 5-phosphate => N-Acetyl-L-glutamate 5-semialdehyde. N-Acetyl-L-glutamate 5-semialdehyde + Orthophosphate + NADP+ <=> N-Acetyl-L-glutamate 5-phosphate + NADPH + H+ (R03443, EC 1.2.1.38). Catalysed by N-acetyl-gamma-glutamyl-phosphate reductase: argC (MmiHf6_05600).
4. N-Acetyl-L-glutamate 5-semialdehyde => N-Acetylornithine. N-Acetylornithine + 2-Oxoglutarate <=> N-Acetyl-L-glutamate 5-semialdehyde + L-Glutamate (R02283, EC 2.6.1.11). Catalysed by acetylornithine/N-succinyldiaminopimelate aminotransferase: argD (MmiHf6_09710).
5. N-Acetylornithine <=> L-Ornithine. N-Acetylornithine + L-Glutamate <=> L-Ornithine + N-Acetyl-L-glutamate (R02282, EC 2.3.1.35). Catalysed by glutamate N-acetyltransferase / amino-acid N-acetyltransferase: argJ.

Arginine biosynthesis, ornithine => arginine (module M00844, complete in this genome)
1. Carbamoyl phosphate + L-Ornithine => L-Citrulline. Carbamoyl phosphate + L-Ornithine <=> Orthophosphate + L-Citrulline (R01398, EC 2.1.3.3). Catalysed by ornithine carbamoyltransferase: argF (MmiHf6_01860).
2. L-Citrulline + L-Aspartate => N-(L-Arginino)succinate. ATP + L-Citrulline + L-Aspartate <=> AMP + Diphosphate + N-(L-Arginino)succinate (R01954, EC 6.3.4.5). Catalysed by argininosuccinate synthase: argG (MmiHf6_08220).
3. N-(L-Arginino)succinate => L-Arginine + Fumarate. N-(L-Arginino)succinate <=> Fumarate + L-Arginine (R01086, EC 4.3.2.1). Catalysed by argininosuccinate lyase: argH (MmiHf6_05830).

Ornithine-ammonia cycle (module M00978, partly present)
1. Ammonia => L-Glutamine. ATP + L-Glutamate + Ammonia <=> ADP + Orthophosphate + L-Glutamine (R00253, EC 6.3.1.2). Catalysed by glutamine synthetase: glnA (MmiHf6_17520).
2. L-Glutamine => Carbamoyl phosphate. 2 ATP + L-Glutamine + HCO3- + H2O <=> 2 ADP + Orthophosphate + L-Glutamate + Carbamoyl phosphate (R00575, EC 6.3.5.5). Catalysed by carbamoyl-phosphate synthase large subunit: carB (MmiHf6_06570).
3. Carbamoyl phosphate => L-Citrulline. Reaction R01398 (argF), as in step 1 of module M00844.
4. L-Citrulline => N-(L-Arginino)succinate. Reaction R01954 (argG), as in step 2 of module M00844.
5. N-(L-Arginino)succinate => L-Arginine. Reaction R01086 (argH), as in step 3 of module M00844.
6. L-Arginine => CO2 + Ammonia. Reaction R13308.

Further reactions
L-Glutamate <=> Ammonia. L-Glutamate + NADP+ + H2O <=> 2-Oxoglutarate + Ammonia + NADPH + H+ (R00248, EC 1.4.1.4). Catalysed by glutamate dehydrogenase (NADP+): gdh (MmiHf6_14980).
L-Glutamine => Ammonia. L-Glutamine + H2O <=> L-Glutamate + Ammonia (R00256, EC 6.3.5.5). Catalysed by carbamoyl-phosphate synthase large subunit: carB.
2-Oxoglutarate => L-Glutamate. L-Aspartate + 2-Oxoglutarate <=> Oxaloacetate + L-Glutamate (R00355, EC 2.6.1.1). Catalysed by aspartate aminotransferase: aspC_1 (MmiHf6_03360), aspC_2 (MmiHf6_07040).

Modules complete in this genome
Ornithine biosynthesis, glutamate => ornithine (M00028)
Arginine biosynthesis, ornithine => arginine (M00844)
